Proline degradation in Blastochloris viridis ATCC 19567

Genome GCF_001402875.1 (Alphaproteobacteria); 2 of 2 orthologous groups present.

- AdhE, Succinate-semialdehyde dehydrogenase (COG1012; EC 1.2.1.16): BVIR_RS04100 (WP_055036553.1, 498 aa), BVIR_RS04290 (WP_055036585.1, 477 aa), BVIR_RS05510 (WP_055036788.1, 506 aa), BVIR_RS08835 (WP_055037348.1, 484 aa), BVIR_RS09555 (WP_055037460.1, 487 aa)
- PutA, Proline dehydrogenase (COG0506; EC 1.5.5.2): BVIR_RS07010 (WP_055037049.1, 1029 aa)
